Pathway: Cobalamin transport and metabolism - Pontibacillus sp. HMF3514
KEGG pathway pof04980
Organism: Pontibacillus sp. HMF3514 (Prokaryotes > Bacteria > Bacilli > Pontibacillus)
Genes are placed on KEGG's reference pathway by orthology. The organism may not use every step.
Class: Organismal Systems > Digestive system

Interactions and regulation (reference wiring, genes placed by orthology):
Key: -> activation, -| inhibition, => induced expression, =| repressed expression, --- binding, -+- dissociation, ..> indirect effect, -/- lost interaction, ... state change.
GS400_03425 [MMAB] -> Cob(II)alamin (binding/association)
Cobamide coenzyme --- meaB

Genes:
GS400_03425: cob(I)yrinic acid a,c-diamide adenosyltransferase [K00798; EC 2.5.1.17]
meaB (GS400_18325): methylmalonyl Co-A mutase-associated GTPase MeaB [K07588; EC 3.6.5.-]
